A KEGG organism pathway
Organism: Prevotella denticola (Prokaryotes > Bacteria > Bacteroidota > Prevotella)
Genes are placed on KEGG's reference pathway by orthology. The organism may not use every step.

[Reaction sequence 1 (genes listed for only part of it)]
(1) beta-D-Glucose 6-phosphate => D-Glucono-1,5-lactone 6-phosphate. Reaction R02736 or R10907. No gene is listed for this step.
(2) D-Glucono-1,5-lactone 6-phosphate => 6-Phospho-D-gluconate. D-Glucono-1,5-lactone 6-phosphate + H2O <=> 6-Phospho-D-gluconate (R02035, EC 3.1.1.31). Catalysed by 6-phosphogluconolactonase: HMPREF9137_0660.
(3) 6-Phospho-D-gluconate => D-Ribulose 5-phosphate. Reaction R01528 or R10221. No gene is listed for this step.
(4) D-Ribulose 5-phosphate <=> D-Xylulose 5-phosphate (R01529, EC 5.1.3.1). Catalysed by ribulose-phosphate 3-epimerase: rpe (HMPREF9137_1184).
(5) From the product of step 3: D-Ribulose 5-phosphate <=> D-Ribose 5-phosphate. D-Ribose 5-phosphate <=> D-Ribulose 5-phosphate (R01056, EC 5.3.1.6). Catalysed by ribose 5-phosphate isomerase B: HMPREF9137_1889.
(6) D-Ribose 5-phosphate + D-Xylulose 5-phosphate <=> Sedoheptulose 7-phosphate + D-Glyceraldehyde 3-phosphate. Sedoheptulose 7-phosphate + D-Glyceraldehyde 3-phosphate <=> D-Ribose 5-phosphate + D-Xylulose 5-phosphate (R01641, EC 2.2.1.1). Catalysed by transketolase: HMPREF9137_1888.
(7) Sedoheptulose 7-phosphate + D-Glyceraldehyde 3-phosphate <=> D-Erythrose 4-phosphate + D-Fructose 6-phosphate. Reaction R08575. No gene is listed for this step.
(8) D-Erythrose 4-phosphate + D-Xylulose 5-phosphate <=> D-Fructose 6-phosphate + D-Glyceraldehyde 3-phosphate. D-Fructose 6-phosphate + D-Glyceraldehyde 3-phosphate <=> D-Erythrose 4-phosphate + D-Xylulose 5-phosphate (R01067, EC 2.2.1.1). Catalysed by transketolase: HMPREF9137_1888.
(9) D-Fructose 6-phosphate <=> alpha-D-Glucose 6-phosphate. alpha-D-Glucose 6-phosphate <=> D-Fructose 6-phosphate (R13199, EC 5.3.1.9). Catalysed by glucose-6-phosphate isomerase: pgi (HMPREF9137_1698).
(10) alpha-D-Glucose 6-phosphate <=> beta-D-Glucose 6-phosphate (R02739, EC 5.3.1.9). Catalysed by glucose-6-phosphate isomerase: pgi.

[Reaction sequence 2 (genes listed for only part of it)]
(1) D-Ribulose 5-phosphate + Formaldehyde <=> D-arabino-Hex-3-ulose 6-phosphate. Reaction R05338. No gene is listed for this step.
(2) D-arabino-Hex-3-ulose 6-phosphate <=> D-Fructose 6-phosphate. Reaction R05339. No gene is listed for this step.
(3) D-Fructose 6-phosphate => D-Fructose 1,6-bisphosphate. ATP + D-Fructose 6-phosphate <=> ADP + D-Fructose 1,6-bisphosphate (R00756, EC 2.7.1.11). Catalysed by 6-phosphofructokinase 1: pfkA (HMPREF9137_1011).
(4) D-Fructose 1,6-bisphosphate <=> D-Glyceraldehyde 3-phosphate. D-Fructose 1,6-bisphosphate <=> Glycerone phosphate + D-Glyceraldehyde 3-phosphate (R01068, EC 4.1.2.13). Catalysed by fructose-bisphosphate aldolase, class II: fba (HMPREF9137_0052).

[Further reactions]
  D-Ribose 5-phosphate <=> 5-Phospho-alpha-D-ribose 1-diphosphate. ATP + D-Ribose 5-phosphate <=> AMP + 5-Phospho-alpha-D-ribose 1-diphosphate (R01049, EC 2.7.6.1). Catalysed by ribose-phosphate pyrophosphokinase: prs (HMPREF9137_1230).
  D-Fructose 6-phosphate <=> D-Fructose 1,6-bisphosphate. Diphosphate + D-Fructose 6-phosphate <=> Orthophosphate + D-Fructose 1,6-bisphosphate (R00764, EC 2.7.1.90). Catalysed by diphosphate-dependent phosphofructokinase: HMPREF9137_2359.
  D-Fructose 1,6-bisphosphate => D-Fructose 6-phosphate. D-Fructose 1,6-bisphosphate + H2O <=> D-Fructose 6-phosphate + Orthophosphate (R00762, EC 3.1.3.11). Catalysed by fructose-1,6-bisphosphatase III: HMPREF9137_1030.
  alpha-D-Glucose 6-phosphate <=> beta-D-Fructose 6-phosphate (R02740, EC 5.3.1.9). Catalysed by glucose-6-phosphate isomerase: pgi.
  alpha-D-Ribose 1-phosphate <=> D-Ribose 5-phosphate (R01057, EC 5.4.2.2). Catalysed by phosphoglucomutase: HMPREF9137_2410.
  2-Deoxy-D-ribose 5-phosphate <=> D-Glyceraldehyde 3-phosphate. 2-Deoxy-D-ribose 5-phosphate <=> D-Glyceraldehyde 3-phosphate + Acetaldehyde (R01066, EC 4.1.2.4). Catalysed by deoxyribose-phosphate aldolase: deoC (HMPREF9137_0580).

Name of this pathway: Pentose phosphate pathway - Prevotella denticola
KEGG pathway pdn00030
Class: Metabolism > Carbohydrate metabolism

[Modules complete in this genome]
  PRPP biosynthesis, ribose-5P => PRPP (M00005)
